A KEGG organism pathway
Organism: Camelus bactrianus (Bactrian camel) (Eukaryotes > Animals > Mammals > Artiodactyla)
The steps and any description are KEGG's general ones. This genome's genes are matched to them by orthology.

[Reactions]
  Malonyl-[acp] methyl ester => 3-Ketoglutaryl-[acp] methyl ester. Malonyl-[acp] methyl ester + Malonyl-[acyl-carrier protein] <=> 3-Ketoglutaryl-[acp] methyl ester + CO2 + Acyl-carrier protein (R10115, EC 2.3.1.179). Catalysed by 3-oxoacyl-[acyl-carrier-protein] synthase II: OXSM (105063272).
  Glutaryl-[acp] methyl ester => 3-Ketopimeloyl-[acp] methyl ester. Glutaryl-[acp] methyl ester + Malonyl-[acyl-carrier protein] <=> 3-Ketopimeloyl-[acp] methyl ester + CO2 + Acyl-carrier protein (R10119, EC 2.3.1.179). Catalysed by 3-oxoacyl-[acyl-carrier-protein] synthase II: OXSM.
  Biotin => Biotinyl-5'-AMP. ATP + Biotin <=> Diphosphate + Biotinyl-5'-AMP (R01074, EC 6.3.4.10, 6.3.4.11, 6.3.4.15, 6.3.4.9). Catalysed by biotin---protein ligase: HLCS (105070401).
  Biotinyl-5'-AMP => Holo-[carboxylase]. Biotinyl-5'-AMP + Apo-[carboxylase] <=> AMP + Holo-[carboxylase] (R05145, EC 6.3.4.10, 6.3.4.11, 6.3.4.15, 6.3.4.9). Catalysed by biotin---protein ligase: HLCS.
  Biocytin => L-Lysine + Biotin. Biocytin + H2O <=> Biotin + L-Lysine (R01077, EC 3.5.1.12). Catalysed by biotinidase: BTD (105077624).

The pathway described above: Biotin metabolism - Camelus bactrianus (Bactrian camel)
KEGG pathway cbai00780
Class: Metabolism > Metabolism of cofactors and vitamins
